Lipoprotein biosynthesis (diacylglyceryl transfer) in Adhaeribacter radiodurans

Class: Protein modification. Proteins placed by automatic annotation (unreviewed entries).

Member: phosphatidylglycerol--prolipoprotein diacylglyceryl transferase (EC 2.5.1.145). Genes: lgt (HUW48_19680, A0A7L7LBB1)
  L-cysteinyl-[prolipoprotein] + a 1,2-diacyl-sn-glycero-3-phospho-(1'-sn-glycerol) = an S-1,2-diacyl-sn-glyceryl-L-cysteinyl-[prolipoprotein] + sn-glycerol 1-phosphate + H(+) [RHEA:56712]
